Organism: Solanum tuberosum
Source: MapMan bin assignment (PLAZA 5.0)

Genes assigned to this bin (99):
- LOC102578331 (isocitrate dehydrogenase [NADP]-like)
- LOC102578664 (tetrahydrocannabinolic acid synthase-like)
- LOC102579562 (probable cinnamyl alcohol dehydrogenase 6)
- LOC102579596 (peroxisomal (S)-2-hydroxy-acid oxidase GLO4-like)
- LOC102579606 (probable aldo-keto reductase 2)
- LOC102580537 (non-functional NADPH-dependent codeinone reductase 2-like)
- LOC102582452 (short-chain dehydrogenase/reductase 2b-like)
- LOC102583682 (short-chain dehydrogenase/reductase family 42E member 1)
- LOC102584271 (tetrahydrocannabinolic acid synthase-like)
- LOC102584649 (probable cinnamyl alcohol dehydrogenase 9)
- LOC102584767 (cannabidiolic acid synthase-like 1)
- LOC102584791 (probable cinnamyl alcohol dehydrogenase 1)
- LOC102586155 (reticuline oxidase-like protein)
- LOC102587809 (carbonyl reductase [NADPH] 1-like)
- LOC102588739 (short-chain dehydrogenase/reductase 2b-like)
- LOC102589424 (8-hydroxygeraniol dehydrogenase-like)
- LOC102589715 (short-chain dehydrogenase/reductase 2b-like)
- LOC102589753 (8-hydroxygeraniol dehydrogenase-like)
- LOC102590679 (tropinone reductase homolog)
- LOC102591365 (isocitrate dehydrogenase [NADP]-like)
- LOC102592171 (short-chain dehydrogenase/reductase 2b-like)
- LOC102592544 (probable 3-hydroxyisobutyrate dehydrogenase-like 1, mitochondrial)
- LOC102592927 (cannabidiolic acid synthase-like)
- LOC102593264 (cannabidiolic acid synthase-like)
- LOC102593301 (aldo-keto reductase family 4 member C10-like)
- LOC102593411 (aldose reductase)
- LOC102593628 (aldo-keto reductase family 4 member C10-like)
- LOC102594152 (aldo-keto reductase family 4 member C9-like)
- LOC102594234 (probable cinnamyl alcohol dehydrogenase 6)
- LOC102594246 (tetrahydrocannabinolic acid synthase-like)
- LOC102594487 (aldo-keto reductase family 4 member C9-like)
- LOC102594583 (tetrahydrocannabinolic acid synthase-like)
- LOC102594811 (aldo-keto reductase family 4 member C9-like)
- LOC102594905 (tetrahydrocannabinolic acid synthase-like)
- LOC102595339 (8-hydroxygeraniol dehydrogenase-like)
- LOC102595467 (glycerol-3-phosphate dehydrogenase [NAD(+)])
- LOC102595669 (probable mannitol dehydrogenase)
- LOC102595684 (cannabidiolic acid synthase-like)
- LOC102595884 (tropinone reductase homolog At5g06060-like)
- LOC102596095 (reticuline oxidase-like protein)
- LOC102596401 (perakine reductase-like)
- LOC102596575 (cannabidiolic acid synthase-like 2)
- LOC102596831 (tropinone reductase homolog)
- LOC102599674 (tropinone reductase homolog At5g06060-like)
- LOC102600867 (reticuline oxidase-like protein)
- LOC102601782 (peroxisomal (S)-2-hydroxy-acid oxidase GLO4-like)
- LOC102601965 (methylecgonone reductase-like)
- LOC102602115 (peroxisomal (S)-2-hydroxy-acid oxidase GLO4-like)
- LOC102603220 (auxin-induced protein PCNT115-like)
- LOC102603697 (tropinone reductase homolog At5g06060-like)
- LOC102604287 (cannabidiolic acid synthase-like 2)
- LOC102604350 (carbonyl reductase [NADPH] 3-like)
- LOC102604612 (cannabidiolic acid synthase-like)
- LOC102604685 (putative dihydroflavonol-4-reductase)
- LOC102604900 (8-hydroxygeraniol dehydrogenase-like)
- LOC102604951 (tetrahydrocannabinolic acid synthase-like)
- LOC102606373 ((+)-neomenthol dehydrogenase-like)
- LOC107057800 ((+)-neomenthol dehydrogenase-like)
- LOC107059843 (tetrahydrocannabinolic acid synthase-like)
- PGSC0003DMG400000022
- PGSC0003DMG400000481
- PGSC0003DMG400003238
- PGSC0003DMG400003732
- PGSC0003DMG400005974
- PGSC0003DMG400006440
- PGSC0003DMG400008533
- PGSC0003DMG400009637
- PGSC0003DMG400009638
- PGSC0003DMG400013883
- PGSC0003DMG400014447
- PGSC0003DMG400016113
- PGSC0003DMG400016114
- PGSC0003DMG400016984
- PGSC0003DMG400017014
- PGSC0003DMG400017975
- PGSC0003DMG400021110
- PGSC0003DMG400021111
- PGSC0003DMG400021152
- PGSC0003DMG400021175
- PGSC0003DMG400021178
- PGSC0003DMG400021179
- PGSC0003DMG400028221
- PGSC0003DMG400029487
- PGSC0003DMG400031113
- PGSC0003DMG400031325
- PGSC0003DMG400031479
- PGSC0003DMG400036680
- PGSC0003DMG400036740
- PGSC0003DMG400038230
- PGSC0003DMG400040089
- PGSC0003DMG400043537
- PGSC0003DMG400046343
- PGSC0003DMG401008895
- PGSC0003DMG401016112
- PGSC0003DMG401031036
- PGSC0003DMG402000020
- PGSC0003DMG402006579
- PGSC0003DMG402008663
- PGSC0003DMG402022901

MapMan bin: Enzyme classification > EC_1 oxidoreductases > EC_1.1 oxidoreductase acting on CH-OH group of donor
Identifier: 50.1.1
Parent bin: Enzyme classification > EC_1 oxidoreductases
